Hippo signaling pathway - Pteronotus mesoamericanus (Parnell's mustached bat)
KEGG pathway ppam04390
Organism: Pteronotus mesoamericanus (Parnell's mustached bat) (Eukaryotes > Animals > Mammals > Chiroptera)
Genes are placed on KEGG's reference pathway by orthology. The organism may not use every step.
Class: Environmental Information Processing > Signal transduction

Hippo signaling is an evolutionarily conserved signaling pathway that controls organ size from flies to humans. In humans and mice, the pathway consists of the MST1 and MST2 kinases, their cofactor Salvador and LATS1 and LATS2. In response to high cell densities, activated LATS1/2 phosphorylates the transcriptional coactivators YAP and TAZ, promoting its cytoplasmic localization, leading to cell apoptosis and restricting organ size overgrowth. When the Hippo pathway is inactivated at low cell density, YAP/TAZ translocates into the nucleus to bind to the transcription enhancer factor (TEAD/TEF) family of transcriptional factors to promote cell growth and proliferation. YAP/TAZ also interacts with other transcriptional factors or signaling molecules, by which Hippo pathway-mediated processes are interconnected with those of other key signaling cascades, such as those mediated by TGF-beta and Wnt growth factors.

[Interactions and regulation (reference wiring, genes placed by orthology)]
* CRB2 binds CRB2.
* CDH1 binds CDH1.
* PARD3 binds PARD6B/PARD6A/PARD6G.
* PARD6B/PARD6A/PARD6G binds PRKCZ/PRKCI.
* PATJ binds PALS1.
* PALS1 binds AMOT.
* AMOT binds YAP1/WWTR1.
* AJUBA/WTIP/LIMD1 inhibits SAV1 and LATS1/LATS2.
* LATS1/LATS2 inhibits YAP1/WWTR1 by phosphorylation.
* The complex of LLGL1/LLGL2 + SCRIB + DLG1 group (DLG1, DLG2, DLG3, DLG4, DLG5) indirectly inhibits YAP1/WWTR1.
* The complex of WWC1 + NF2 + FRMD1/FRMD6 indirectly activates STK3.
* STK3 activates LATS1/LATS2 and MOB1B/MOB1A by phosphorylation.
* FBXW11/BTRC inhibits YAP1/WWTR1.
* CSNK1D/CSNK1E/129081741 [CSNK1D] inhibits YAP1/WWTR1.
* The complex of YAP1/WWTR1 + TP73 induces expression of BBC3.
* The complex of YAP1/WWTR1 + TEAD3 group (TEAD3, TEAD4, TEAD1, TEAD2) induces expression of CCN2 and GLI2.
* TGFB1/TGFB2/TGFB3 activates TGFBR1/TGFBR2.
* TGFBR1/TGFBR2 activates SMAD2/SMAD3 by phosphorylation.
* SMAD2/SMAD3 activates BMPR1A/BMPR1B/BMPR2 and SMAD1 by phosphorylation.
* SMAD2/SMAD3 binds SMAD4.
* BMPR1A/BMPR1B/BMPR2 activates SMAD1 by phosphorylation.
* SMAD1 binds SMAD4.
* The complex of SMAD7 + YAP1 inhibits TGFBR1/TGFBR2 and SMAD2/SMAD3.
* RASSF6 inhibits STK3.
* RASSF1 activates STK3.
* PPP2CB group (PPP2CB, PPP2CA, PPP2R1A, PPP2R1B, PPP2R2B, PPP2R2A, PPP2R2C, PPP2R2D) inhibits STK3 by dephosphorylation.
* PPP2CB group activates YAP1/WWTR1 by dephosphorylation.
* The complex of PPP1CB/PPP1CA/PPP1CC + TP53BP2 activates YAP1/WWTR1 by dephosphorylation.
* YAP1/WWTR1 induces expression of AREG, BIRC5, AFP/129085140 [AFP], ITGB2 and FGF1.
* The complex of SMAD4 + YAP1/WWTR1 + SMAD2/SMAD3 induces expression of SMAD7, SERPINE1 and CCN2.
* BMP2 group (BMP2, BMP4, BMP5, BMP6, BMP7, GDF5, GDF6, GDF7, AMH, 129069069 [BMP8], 129069071 [BMP8]) activates BMPR1A/BMPR1B/BMPR2.
* WNT1 group (WNT1, WNT2, WNT2B, WNT3, WNT3A, WNT4, WNT5B, WNT5A, WNT6, WNT7A, WNT7B, WNT8A, WNT8B, WNT9B, WNT9A, WNT10A, WNT10B, WNT11, WNT16) activates FZD1 group (FZD1, FZD7, FZD2, FZD3, FZD4, FZD5, FZD8, FZD6, FZD9, FZD10).
* FZD1 group activates DVL2/DVL3/DVL1.
* The complex of CSNK1D/CSNK1E/129081741 [CSNK1D] + DVL2/DVL3/DVL1 inhibits GSK3B.
* GSK3B inhibits the complex of CTNNB1 + APC2/APC + AXIN1/AXIN2 by phosphorylation.
* The complex of WWTR1 + YWHAQ group (YWHAQ, YWHAB, YWHAZ, YWHAE, YWHAG, YWHAH) inhibits CSNK1D/CSNK1E/129081741 [CSNK1D].
* CTNNB1 activates TCF7 group (TCF7, TCF7L1, TCF7L2, LEF1).
* The complex of SMAD1 + SMAD4 + YAP1 induces expression of ID1 and ID2/129079004 [ID2].
* The complex of TCF7 group + TEAD3 group + YAP1 induces expression of AXIN1/AXIN2, NKD1/NKD2, MYC, CCND1/CCND2/CCND3, SOX2, SNAI2 and BIRC3/BIRC2/BIRC5.
* ACTB/ACTG1 indirectly activates STK3.
* CTNNA1/CTNNA3/CTNNA2 activates YWHAQ group.
* YWHAQ group binds YAP1/WWTR1.

[Genes]
* WNT2 (129063195): protein Wnt-2 [K00182]
* WNT2B (129063930): protein Wnt-2b [K00182]
* WNT3 (129071521): proto-oncogene Wnt-3 [K00312]
* WNT3A (129079093): protein Wnt-3a [K00312]
* WNT4 (129068971): protein Wnt-4 [K00408]
* WNT5B (129073424): protein Wnt-5b [K00444]
* WNT5A (129088518): protein Wnt-5a [K00444]
* WNT6 (129080635): protein Wnt-6 [K00445]
* WNT7A (129071686): protein Wnt-7a [K00572]
* WNT7B (129077914): protein Wnt-7b [K00572]
* WNT8A (129066317): protein Wnt-8a [K00714]
* WNT8B (129077118): protein Wnt-8b [K00714]
* WNT9B (129071596): protein Wnt-9b [K01064]
* WNT9A (129079070): protein Wnt-9a isoform X1 [K01064]
* WNT10A (129080634): protein Wnt-10a [K01357]
* WNT10B (129084671): protein Wnt-10b [K01357]
* WNT11 (129072640): protein Wnt-11 [K01384]
* WNT16 (129062854): protein Wnt-16 [K01558]
* APC2 (129081677): adenomatous polyposis coli protein 2 isoform X1 [K02085]
* APC (129083908): adenomatous polyposis coli protein isoform X1 [K02085]
* CTNNB1 (129088214): catenin beta-1 isoform X1 [K02105]
* AXIN1 (129081256): axin-1 isoform X1 [K02157]
* FZD2 (129086682): frizzled-2 [K02235]
* FZD3 (129072540): frizzled-3 [K02329]
* DVL2 (129072308): segment polarity protein dishevelled homolog DVL-2 isoform X1 [K02353]
* DVL3 (129077014): segment polarity protein dishevelled homolog DVL-3 [K02353]
* DVL1 (129079202): segment polarity protein dishevelled homolog DVL-1 isoform X1 [K02353]
* FZD4 (129072819): frizzled-4 [K02354]
* FZD5 (129080389): frizzled-5 [K02375]
* FZD8 (129086008): frizzled-8 [K02375]
* FZD6 (129084260): frizzled-6 isoform X1 [K02376]
* FZD1 (129063044): frizzled-1 [K02432]
* FZD7 (129080422): frizzled-7 [K02432]
* TCF7 (129066685): transcription factor 7 isoform X1 [K02620]
* FZD9 (129083423): frizzled-9 [K02842]
* FZD10 (129087122): frizzled-10 [K02842]
* GSK3B (129069640): glycogen synthase kinase-3 beta isoform X1 [K03083; EC 2.7.11.26]
* WNT1 (129084670): proto-oncogene Wnt-1 [K03209]
* NKD1 (129068126): protein naked cuticle homolog 1 [K03213]
* NKD2 (129074726): protein naked cuticle homolog 2 [K03213]
* FBXW11 (129066481): F-box/WD repeat-containing protein 11 isoform X1 [K03362]
* BTRC (129077129): F-box/WD repeat-containing protein 1A isoform X1 [K03362]
* PPP2R1A (129081552): serine/threonine-protein phosphatase 2A 65 kDa regulatory subunit A alpha isoform [K03456]
* PPP2R1B (129086002): serine/threonine-protein phosphatase 2A 65 kDa regulatory subunit A beta isoform isoform X1 [K03456]
* SERPINE1 (129083449): plasminogen activator inhibitor 1 [K03982]
* PARD3 (129077765): partitioning defective 3 homolog isoform X1 [K04237]
* PPP2R2B (129066572): serine/threonine-protein phosphatase 2A 55 kDa regulatory subunit B beta isoform [K04354]
* PPP2R2A (129075024): serine/threonine-protein phosphatase 2A 55 kDa regulatory subunit B alpha isoform isoform X1 [K04354]
* PPP2R2C (129077675): protein phosphatase 2, regulatory subunit B, gamma isoform X1 [K04354]
* PPP2R2D (129079776): serine/threonine-protein phosphatase 2A 55 kDa regulatory subunit B delta isoform isoform X1 [K04354]
* MYC (129084081): myc proto-oncogene protein [K04377]
* PPP2CB (129064836): serine/threonine-protein phosphatase 2A catalytic subunit beta isoform [K04382; EC 3.1.3.16]
* PPP2CA (129066683): serine/threonine-protein phosphatase 2A catalytic subunit alpha isoform [K04382; EC 3.1.3.16]
* AXIN2 (129070231): axin-2 isoform X1 [K04385]
* TGFBR2 (129088202): TGF-beta receptor type-2 [K04388; EC 2.7.11.30]
* STK3 (129084238): serine/threonine-protein kinase 3 [K04412]
* TCF7L1 (129073949): transcription factor 7-like 1 [K04490]
* TCF7L2 (129077183): transcription factor 7-like 2 isoform X1 [K04491]
* LEF1 (129085299): lymphoid enhancer-binding factor 1 isoform X1 [K04492]
* SMAD2 (129078704): mothers against decapentaplegic homolog 2 [K04500]
* SMAD4 (129078725): mothers against decapentaplegic homolog 4 [K04501]
* CCND1 (129068523): G1/S-specific cyclin-D1 [K04503]
* BMP4 (129066024): bone morphogenetic protein 4 isoform X1 [K04662]
* BMP5 (129067540): bone morphogenetic protein 5 [K04663]
* GDF5 (129070466): growth/differentiation factor 5 [K04664]
* AMH (129081162): muellerian-inhibiting factor [K04665]
* BMPR2 (129080418): bone morphogenetic protein receptor type-2 [K04671; EC 2.7.11.30]
* BMPR1A (129076294): bone morphogenetic protein receptor type-1A [K04673; EC 2.7.11.30]
* TGFBR1 (129079398): TGF-beta receptor type-1 [K04674; EC 2.7.11.30]
* SMAD1 (129061982): mothers against decapentaplegic homolog 1 [K04676]
* ID1 (129070486): DNA-binding protein inhibitor ID1 [K04680]
* CDH1 (129075248): cadherin-1 [K05689]
* CTNNA1 (129066646): catenin alpha-1 [K05691]
* CTNNA3 (129069949): catenin alpha-3 [K05691]
* CTNNA2 (129073940): catenin alpha-2 isoform X1 [K05691]
* ACTB (129069129): actin, cytoplasmic 1 [K05692]
* ACTG1 (129086550): actin, cytoplasmic 2 [K05692]
* SNAI2 (129088447): zinc finger protein SNAI2 [K05706]
* PRKCI (129076293): protein kinase C iota type [K06069; EC 2.7.11.13]
* PALS1 (129065951): protein PALS1 isoform X1 [K06091]
* PATJ (129070834): inaD-like protein isoform X1 [K06092]
* PARD6B (129070617): partitioning defective 6 homolog beta [K06093]
* PARD6A (129075131): partitioning defective 6 homolog alpha [K06093]
* PARD6G (129078927): partitioning defective 6 homolog gamma [K06093]
* LLGL1 (129068758): lethal(2) giant larvae protein homolog 1 isoform X1 [K06094]
* LLGL2 (129086478): LLGL scribble cell polarity complex component 2 isoform X1 [K06094]
* PPP1CB (129066652): serine/threonine-protein phosphatase PP1-beta catalytic subunit [K06269; EC 3.1.3.16]
* PPP1CA (129068538): serine/threonine-protein phosphatase PP1-alpha catalytic subunit [K06269; EC 3.1.3.16]
* PPP1CC (129087372): serine/threonine-protein phosphatase PP1-gamma catalytic subunit [K06269; EC 3.1.3.16]
* ITGB2 (129075119): integrin beta-2 [K06464]
* YWHAE (129070343): 14-3-3 protein epsilon isoform X1 [K06630]
* MOB1B (129085002): MOB kinase activator 1 [K06685]
* MOB1A (129086779): MOB kinase activator 1 [K06685]
* CCN2 (129067779): connective tissue growth factor (insulin-like growth factor-binding protein 8) [K06827]
* BIRC5 (129086565): baculoviral IAP repeat-containing protein 5 [K08731]
* LATS1 (129067840): serine/threonine-protein kinase LATS1/2 [K08791; EC 2.7.11.1]
* LATS2 (129082318): serine/threonine-protein kinase LATS1/2 [K08791; EC 2.7.11.1]
* 129081741: casein kinase 1, delta [K08959; EC 2.7.11.1]
* CSNK1D (129086404): casein kinase I isoform X1 [K08959; EC 2.7.11.1]
* CSNK1E (129077820): casein kinase I [K08960; EC 2.7.11.1]
* TEAD3 (129067936): transcriptional enhancer factor [K09448]
* TEAD4 (129073535): transcriptional enhancer factor [K09448]
* TEAD1 (129080550): transcriptional enhancer factor [K09448]
* TEAD2 (129082798): transcriptional enhancer factor [K09448]
* AREG (129085245): amphiregulin [K09782]
* RASSF1 (129087612): ras association domain-containing protein 1 isoform X1 [K09850]
* RASSF6 (129085196): Ras association domain-containing protein 6 [K09854]
* BBC3 (129082775): bcl-2-binding component 3 [K10132]
* TP73 (129078982): tumor protein p73 isoform X1 [K10148]
* CCND2 (129074231): G1/S-specific cyclin-D2 [K10151]
* CCND3 (129067448): G1/S-specific cyclin-D3 isoform X1 [K10152]
* DLG4 (129072307): disks large homolog 4 isoform X1 [K11828]
* DLG2 (129072798): disks large homolog 2 isoform X1 [K12075]
* DLG1 (129071786): disks large homolog 1 isoform X1 [K12076]
* TGFB1 (129076675): transforming growth factor beta-1 proprotein [K13375]
* TGFB2 (129072973): transforming growth factor beta-2 proprotein isoform X1 [K13376]
* TGFB3 (129065729): transforming growth factor beta-3 proprotein [K13377]
* BMPR1B (129085345): bone morphogenetic protein receptor type-1B isoform X1 [K13578; EC 2.7.11.30]
* BIRC3 (129085864): baculoviral IAP repeat-containing protein 3 [K16060]
* BIRC2 (129085986): baculoviral IAP repeat-containing protein 2 [K16060]
* AFP (129083816): alpha-fetoprotein [K16144]
* 129085140: alpha-fetoprotein [K16144]
* SCRIB (129084372): LOW QUALITY PROTEIN: protein scribble homolog [K16175]
* YWHAQ (129067683): 14-3-3 protein theta [K16197]
* YWHAB (129070674): 14-3-3 protein beta/alpha isoform X1 [K16197]
* YWHAZ (129084246): 14-3-3 protein zeta/delta [K16197]
* YWHAG (129083794): 14-3-3 protein gamma [K16198]
* YWHAH (129087483): 14-3-3 protein eta [K16198]
* BMP6 (129085529): bone morphogenetic protein 6 [K16620]
* BMP7 (129070409): bone morphogenetic protein 7 [K16621]
* 129069069: bone morphogenetic protein 8 [K16622]
* 129069071: bone morphogenetic protein 8 [K16622]
* CRB2 (129079606): protein crumbs [K16681]
* AJUBA (129074039): LIM domain-containing protein [K16682]
* WTIP (129083178): LIM domain-containing protein [K16682]
* LIMD1 (129087691): LIM domain-containing protein [K16682]
* NF2 (129087348): merlin isoform X1 [K16684]
* WWC1 (129066494): protein KIBRA [K16685]
* SAV1 (129066044): scaffold protein salvador [K16686]
* YAP1 (129085984): transcriptional coactivator YAP1 [K16687]
* SOX2 (129076861): transcription factor SOX2 (SOX group B) [K16796]
* GLI2 (129071738): zinc finger protein GLI2 [K16798]
* AMOT (129076173): angiomotin [K16819]
* WWTR1 (129079920): WW domain-containing transcription regulator protein 1 [K16820]
* FRMD1 (129087917): FERM domain-containing protein 1 [K16821]
* FRMD6 (129066039): FERM domain-containing protein 6 [K16822]
* TP53BP2 (129072994): apoptosis-stimulating of p53 protein 2 isoform X1 [K16823]
* ID2 (129067774): DNA-binding protein inhibitor ID-2 [K17693]
* 129079004: DNA-binding protein inhibitor ID2 [K17693]
* FGF1 (129066585): fibroblast growth factor 1 [K18496]
* PRKCZ (129079095): protein kinase C zeta type isoform X1 [K18952; EC 2.7.11.13]
* SMAD7 (129078707): mothers against decapentaplegic homolog 7 isoform X1 [K19631]
* GDF6 (129084219): growth/differentiation factor 6 [K20012]
* GDF7 (129065187): growth/differentiation factor 7 [K20013]
* DLG3 (129071129): disks large homolog 3 isoform X1 [K21098]
* BMP2 (129070533): bone morphogenetic protein 2 [K21283]
* SMAD3 (129064154): mothers against decapentaplegic homolog 3 [K23605]
* DLG5 (129069847): discs large protein 5 [K24050]
